S-adenosyl-L-methionine biosynthesis in Candidatus Thioglobus autotrophicus

Class: Amino-acid biosynthesis. Proteins placed by automatic annotation (unreviewed entries).

Sub-pathway: S-adenosyl-L-methionine from L-methionine
Step 1 of 1: methionine adenosyltransferase (EC 2.5.1.6). Genes: metK (SP60_06520, A0A0M4NHS7)
  L-methionine + ATP + H2O = S-adenosyl-L-methionine + phosphate + diphosphate [RHEA:21080]
